# Prag1
Organism: Mus musculus (translated from human by orthology)
Identifier: Q571I4
Protein name: Inactive tyrosine-protein kinase PRAG1

Regulation collected from pathway and interaction resources:
1. Ar (Androgen receptor) regulates transcription of Prag1 [HTRIdb; PMID 20610535]
2. Foxp3 (Forkhead box protein P3) regulates transcription of Prag1 [HTRIdb; PMID 20554955]
3. Phosphorylation at Tyr391 by Src [PhosphoSite]